Ascorbate and aldarate metabolism - Gimesia maris
KEGG pathway gmr00053
Organism: Gimesia maris (Prokaryotes > Bacteria > Planctomycetota > Gimesia)
Projected from a reference pathway through KEGG orthologs, so not all of it need apply to this organism.
Class: Metabolism > Carbohydrate metabolism

UDP-GlcA/GalA biosynthesis, UDP-Glc => UDP-GlcA => UDP-GalA (module M00999, complete in this genome)
Step 1: UDP-glucose => UDP-glucuronate. UDP-glucose + H2O + 2 NAD+ <=> UDP-glucuronate + 2 NADH + 2 H+ (R00286, EC 1.1.1.22). Catalysed by UDPglucose 6-dehydrogenase: tuaD (GmarT_24910).
Step 2: UDP-glucuronate <=> UDP-D-galacturonate (R01385, EC 5.1.3.6). Catalysed by UDP-glucuronate 4-epimerase: GmarT_17310.

Further reactions
  L-Gulonate <=> L-Gulono-1,4-lactone. L-Gulono-1,4-lactone + H2O <=> L-Gulonate (R02933, EC 3.1.1.17). Catalysed by gluconolactonase: gnl_1 (GmarT_02370), gnl_2 (GmarT_03290), gnl_3 (GmarT_10810), gnl_4 (GmarT_39380), gnl_5 (GmarT_44890).
  L-Xylulose 5-phosphate => L-Ribulose 5-phosphate. L-Ribulose 5-phosphate <=> L-Xylulose 5-phosphate (R03244, EC 5.1.3.22). Catalysed by L-ribulose-5-phosphate 3-epimerase: iolE_1 (GmarT_05400), GmarT_37910, GmarT_45520, ulaE_2 (GmarT_55020).
  D-Glucuronolactone <=> D-Glucarate. D-Glucuronolactone + NAD+ + 2 H2O <=> D-Glucarate + NADH + H+ (R02957, EC 1.2.1.3). Catalysed by aldehyde dehydrogenase (NAD+): betB (GmarT_31470), feaB (GmarT_39270).
  2,5-Dioxopentanoate <=> 2-Oxoglutarate. 2,5-Dioxopentanoate + NADP+ + H2O <=> 2-Oxoglutarate + NADPH + H+ (R00264, EC 1.2.1.26, 1.2.1.3). Catalysed by aldehyde dehydrogenase (NAD+): betB, feaB; 2,5-dioxopentanoate dehydrogenase: aldH (GmarT_34090).
  5-Dehydro-4-deoxy-D-glucarate <=> 2-Hydroxy-3-oxopropanoate + Pyruvate. 5-Dehydro-4-deoxy-D-glucarate <=> Pyruvate + 2-Hydroxy-3-oxopropanoate (R02754, EC 4.1.2.20). Catalysed by 2-dehydro-3-deoxyglucarate aldolase: garL_1 (GmarT_08030).
  2-Hydroxy-3-oxopropanoate + Pyruvate <=> 2-Dehydro-3-deoxy-D-glucarate (R03277, EC 4.1.2.20). Catalysed by 2-dehydro-3-deoxyglucarate aldolase: garL_1.
  2-Dehydro-3-deoxy-L-arabinonate <=> 2,5-Dioxopentanoate. 2-Dehydro-3-deoxy-L-arabinonate <=> 2,5-Dioxopentanoate + H2O (R02278, EC 4.2.1.43). Catalysed by 2-keto-3-deoxy-L-arabinonate dehydratase: araD (GmarT_22610).
  D-Galacturonate => D-Galactaro-1,5-lactone. D-Galacturonate + NAD+ <=> D-Galactaro-1,5-lactone + NADH + H+ (R10841, EC 1.1.1.203). Catalysed by uronate dehydrogenase: GmarT_59910.
  D-Galactaro-1,4-lactone <=> 5-Dehydro-4-deoxy-D-glucarate (R10847, EC 5.5.1.27). Catalysed by D-galactarolactone cycloisomerase: yitF (GmarT_18570).
  2-Dehydro-3-deoxy-D-xylonate <=> 2,5-Dioxopentanoate. 2-Dehydro-3-deoxy-D-xylonate <=> 2,5-Dioxopentanoate + H2O (R09186, EC 4.2.1.141). Catalysed by 2-dehydro-3-deoxy-D-arabinonate dehydratase: GmarT_07590.

Modules complete in this genome
  UDP-GlcA/GalA biosynthesis, UDP-Glc => UDP-GlcA => UDP-GalA (M00999)
